Organism: Chinchilla lanigera. Proteins placed by automatic annotation (unreviewed entries).

Sub-pathway: 5-amino-1-(5-phospho-D-ribosyl)imidazole from N(2)-formyl-N(1)-(5-phospho-D-ribosyl)glycinamide
Step 2 of 2: phosphoribosylformylglycinamidine cyclo-ligase (EC 6.3.3.1); phosphoribosylamine--glycine ligase (EC 6.3.4.13); phosphoribosylglycinamide formyltransferase 1 (EC 2.1.2.2). Genes: GART (A0A8C2VU50)
  2-formamido-N(1)-(5-O-phospho-beta-D-ribosyl)acetamidine + ATP = 5-amino-1-(5-phospho-beta-D-ribosyl)imidazole + ADP + phosphate + H(+) [RHEA:23032]
  5-phospho-beta-D-ribosylamine + glycine + ATP = N(1)-(5-phospho-beta-D-ribosyl)glycinamide + ADP + phosphate + H(+) [RHEA:17453]
  N(1)-(5-phospho-beta-D-ribosyl)glycinamide + (6R)-10-formyltetrahydrofolate = N(2)-formyl-N(1)-(5-phospho-beta-D-ribosyl)glycinamide + (6S)-5,6,7,8-tetrahydrofolate + H(+) [RHEA:15053]

Sub-pathway: 5-amino-1-(5-phospho-D-ribosyl)imidazole-4-carboxamide from 5-amino-1-(5-phospho-D-ribosyl)imidazole-4-carboxylate
Step 2 of 2: adenylosuccinate lyase (EC 4.3.2.2). Genes: ADSL (A0A8C2W452)
  N(6)-(1,2-dicarboxyethyl)-AMP = fumarate + AMP [RHEA:16853]
  (2S)-2-[5-amino-1-(5-phospho-beta-D-ribosyl)imidazole-4-carboxamido]succinate = 5-amino-1-(5-phospho-beta-D-ribosyl)imidazole-4-carboxamide + fumarate [RHEA:23920]

Sub-pathway: IMP from 5-formamido-1-(5-phospho-D-ribosyl)imidazole-4-carboxamide
Step 1 of 1: IMP cyclohydrolase (EC 3.5.4.10); phosphoribosylaminoimidazolecarboxamide formyltransferase (EC 2.1.2.3). Genes: ATIC (A0A8C2VAA9)
  IMP + H2O = 5-formamido-1-(5-phospho-D-ribosyl)imidazole-4-carboxamide [RHEA:18445]
  (6R)-10-formyltetrahydrofolate + 5-amino-1-(5-phospho-beta-D-ribosyl)imidazole-4-carboxamide = 5-formamido-1-(5-phospho-D-ribosyl)imidazole-4-carboxamide + (6S)-5,6,7,8-tetrahydrofolate [RHEA:22192]
  10-formyldihydrofolate + 5-amino-1-(5-phospho-beta-D-ribosyl)imidazole-4-carboxamide = 5-formamido-1-(5-phospho-D-ribosyl)imidazole-4-carboxamide + 7,8-dihydrofolate [RHEA:59144]

Sub-pathway: N(1)-(5-phospho-D-ribosyl)glycinamide from 5-phospho-alpha-D-ribose 1-diphosphate
Step 1 of 2: amidophosphoribosyltransferase (EC 2.4.2.14). Genes: PPAT (A0A8C2UUF7)
  5-phospho-beta-D-ribosylamine + L-glutamate + diphosphate = 5-phospho-alpha-D-ribose 1-diphosphate + L-glutamine + H2O [RHEA:14905]

Not placed at a step:
Other members. Genes: PAICS (A0A8C2UZR1), PFAS (A0A8C2W5D2)

Pathway: IMP biosynthesis via de novo pathway (purine metabolism) in Chinchilla lanigera.
